Tetrahydrofolate interconversion in Mycoplasmopsis bovis PG45

Class: One-carbon metabolism. Proteins placed by automatic annotation (unreviewed entries).

Member: glycine hydroxymethyltransferase (EC 2.1.2.1). Genes: glyA (MBOVPG45_0079, A0A454APK3)
  (6R)-5,10-methylene-5,6,7,8-tetrahydrofolate + glycine + H2O = (6S)-5,6,7,8-tetrahydrofolate + L-serine [RHEA:15481]
Member: methenyltetrahydrofolate cyclohydrolase (EC 3.5.4.9); methylenetetrahydrofolate dehydrogenase (NADP(+)) (EC 1.5.1.5). Genes: folD (MBOVPG45_0152, A0A454APC5)
  (6R)-5,10-methenyltetrahydrofolate + H2O = (6R)-10-formyltetrahydrofolate + H(+) [RHEA:23700]
  (6R)-5,10-methylene-5,6,7,8-tetrahydrofolate + NADP(+) = (6R)-5,10-methenyltetrahydrofolate + NADPH [RHEA:22812]
